Organism: Triticum aestivum
Source: MapMan bin assignment (PLAZA 5.0)

Genes assigned to this bin (3):
- LOC100049048 (oxygen-evolving enhancer protein 3, chloroplastic)
- LOC123052491 (oxygen-evolving enhancer protein 3, chloroplastic)
- TraesCS2A03G0460300

MapMan bin: Photosynthesis > photophosphorylation > photosystem II > PS-II complex > oxygen-evolving center (OEC) extrinsic components > component OEC16/PsbQ
Identifier: 1.1.1.2.2.3
Parent bin: Photosynthesis > photophosphorylation > photosystem II > PS-II complex > oxygen-evolving center (OEC) extrinsic components
